Organism: Morus notabilis
Source: PlantRegMap
Method: promoter scan with the factor's binding motif, no further support

Genes with the motif in their promoter (423):
L484_021631, L484_009541, L484_021659, L484_026662, L484_004148, L484_008601, L484_010997, L484_011869, L484_004770, L484_018950, L484_014886, L484_009267, L484_019642, L484_018748, L484_000591, L484_002978, L484_023842, L484_019489, L484_011813, L484_018967, L484_012093, L484_002750, L484_009544, L484_010577, L484_016287,
L484_011104, L484_024987, L484_011440, L484_016357, L484_027367, L484_004236, L484_014517, L484_015061, L484_005472, L484_001934, L484_020939, L484_027310, L484_011381, L484_003689, L484_003315, L484_024424, L484_024595, L484_011371, L484_020906, L484_012811, L484_024624, L484_015173, L484_019882, L484_015828, L484_024104,
L484_005924, L484_018683, L484_024945, L484_003700, L484_020973, L484_003087, L484_018927, TMV, L484_015413, L484_006617, L484_000238, L484_024086, L484_017366, L484_023930, L484_003572, L484_027154, L484_001886, L484_017059, L484_015278, L484_024316, L484_027211, L484_015645, L484_000173, L484_009191, L484_008295,
L484_013765, L484_018239, L484_006823, L484_010931, L484_004575, L484_017112, L484_016579, L484_016556, L484_001270, L484_008575, L484_018969, L484_007868, L484_026370, L484_017342, L484_024122, L484_009345, L484_004678, L484_003895, L484_016725, L484_012215, L484_007995, L484_010850, L484_023655, L484_014763, L484_025201,
L484_013359, L484_010035, L484_020879, L484_011779, L484_006283, L484_012155, L484_009114, L484_021061, L484_016595, L484_014965, L484_007198, L484_025029, L484_023904, L484_004400, L484_027635, L484_010563, L484_011356, L484_001218, L484_006338, L484_015849, L484_026048, L484_028032, L484_007184, L484_017941, L484_002942,
L484_002804, L484_015863, L484_022296, L484_027129, L484_017234, L484_027456, L484_003667, L484_007609, L484_017479, L484_011796, L484_006817, L484_011548, L484_027772, L484_002436, L484_012971, L484_000382, L484_023664, L484_026216, L484_015575, L484_022347, L484_002413, L484_009622, L484_013586, L484_015761, L484_026039,
L484_024837, L484_013325, L484_006575, L484_008903, L484_009143, L484_023538, L484_014706, L484_005874, L484_010113, L484_001136, L484_015158, L484_005618, L484_027258, L484_021570, L484_020771, L484_016988, L484_016017, L484_005045, L484_014707, L484_000479, L484_019282, L484_009377, L484_010304, L484_007462, Probable,
L484_002247, L484_015498, L484_003571, L484_024788, L484_010558, L484_024351, L484_007522, L484_025502, L484_004574, L484_012969, L484_021744, L484_012582, L484_006032, L484_014997, L484_027093, L484_006741, L484_026694, L484_010018, L484_018684, L484_026316, L484_013719, L484_003070, L484_016735, L484_011355, L484_015404,
BTB/POZ, L484_009555, L484_010487, L484_008593, L484_019222, L484_010227, L484_018101, L484_022684, L484_019883, L484_009621, L484_019224, L484_009784, L484_013650, L484_012024, L484_018120, L484_011510, L484_020222, L484_014760, L484_027069, L484_017168, L484_014823, L484_026514, L484_016957, L484_004878, L484_018995,
L484_024528, L484_027728, L484_018614, L484_004676, L484_006599, L484_004237, L484_010687, L484_016211, L484_008985, L484_004587, L484_021825, L484_020715, L484_019755, L484_020490, L484_025182, L484_003305, L484_002832, L484_011904, L484_003455, L484_018780, L484_021514, L484_023724, L484_008514, L484_020213, L484_024018,
L484_015897, L484_009259, L484_023547, L484_025302, L484_017727, L484_004906, L484_006712, L484_022075, L484_000571, L484_010540, L484_011307, L484_014569, L484_013328, L484_006873, L484_015635, L484_009667, L484_027117, L484_026922, L484_014084, L484_010523, L484_024683, L484_019785, L484_016512, L484_016068, L484_023263,
L484_028056, L484_010636, L484_013482, L484_002092, L484_027273, L484_019145, L484_004448, L484_022317, L484_002515, L484_002710, L484_000167, L484_023680, L484_005701, L484_014490, L484_023129, L484_019134, L484_016353, L484_003859, L484_006619, L484_024784, L484_023712, L484_014336, L484_014541, L484_020980, L484_008053,
L484_002913, L484_000696, L484_021953, L484_013304, L484_002846, L484_016883, L484_021520, L484_011007, L484_026257, L484_011456, L484_010466, L484_021065, L484_006152, L484_001610, L484_005364, L484_019756, L484_022521, L484_025351, L484_019380, L484_027643, L484_027301, L484_009888, L484_001912, L484_011752, L484_027591,
L484_027114, L484_021840, L484_016941, L484_007501, L484_010388, L484_019868, L484_016783, L484_004522, L484_024038, L484_028005, L484_026674, L484_027607, L484_003669, L484_016796, L484_021205, L484_006740, L484_012586, L484_010426, L484_005734, L484_007243, L484_006812, L484_016648, L484_024044, L484_012563, L484_012718,
L484_015747, L484_005024, L484_003629, L484_022314, L484_009268, L484_000059, L484_020359, L484_002007, L484_026326, L484_016965, L484_006739, L484_006845, L484_006647, L484_009032, L484_020101, L484_000535, L484_004083, L484_016333, L484_026994, L484_005579, L484_014704, L484_025636, L484_003834, L484_022176, L484_018800,
L484_001689, L484_007479, L484_025842, L484_013030, L484_003140, L484_013128, L484_022672, L484_010380, L484_001887, L484_018121, L484_023381, L484_015610, L484_022200, L484_019933, L484_000123, L484_021782, L484_021062, L484_010765, L484_001913, L484_018115, L484_001833, L484_023841, L484_011802, L484_022183, L484_001747,
L484_012596, L484_007494, L484_017235, L484_004940, L484_011817, L484_025374, L484_008690, L484_027794, L484_011516, L484_005653, UDP-glycosyltransferase, L484_025114, L484_019878, L484_009608, L484_023932, L484_012825, L484_010180, L484_028090, L484_000129, L484_023291, L484_025844, L484_016889, L484_005957

Regulon: L484_015761 targets
